# Starch and sucrose metabolism - Methanohalophilus mahii
KEGG pathway mmh00500
Organism: Methanohalophilus mahii (Prokaryotes > Archaea > Methanobacteriota > Methanohalophilus)
Genes are placed on KEGG's reference pathway by orthology. The organism may not use every step.
Class: Metabolism > Carbohydrate metabolism

Reactions
  D-Glucose 1-phosphate => UDP-glucose. UTP + D-Glucose 1-phosphate <=> Diphosphate + UDP-glucose (R00289, EC 2.7.7.9). Catalysed by UTP--glucose-1-phosphate uridylyltransferase: Mmah_0120.
  D-Glucose 1-phosphate <=> D-Glucose 6-phosphate (R08639, EC 5.4.2.2). Catalysed by phosphomannomutase / phosphoglucomutase: phosphomannomutase (Mmah_0304).
  D-Glucose 6-phosphate <=> D-Fructose 6-phosphate (R00771, EC 5.3.1.9). Catalysed by glucose-6-phosphate isomerase, archaeal: Mmah_1806.
  Starch <=> Dextrin + Maltose (R02112, EC 3.2.1.1). Catalysed by alpha-amylase: Mmah_0767; alpha-amylase: Mmah_0766.
  Maltodextrin => Maltose. Maltodextrin + H2O <=> Maltose (R11262, EC 3.2.1.1). Catalysed by alpha-amylase: Mmah_0767; alpha-amylase: Mmah_0766.
